Butanoate metabolism - Ziziphus jujuba (Chinese jujube)
KEGG pathway zju00650
Organism: Ziziphus jujuba (Chinese jujube) (Eukaryotes > Plants > Eudicots > Buckthorn family)
Projected from a reference pathway through KEGG orthologs, so not all of it need apply to this organism.
Class: Metabolism > Carbohydrate metabolism

[GABA (gamma-Aminobutyrate) shunt (module M00027, complete in this genome)]
1. L-Glutamate => 4-Aminobutanoate. L-Glutamate <=> 4-Aminobutanoate + CO2 (R00261, EC 4.1.1.15). Catalysed by glutamate decarboxylase: 107415793, 107419654, 107419655, 107428053.
2. 4-Aminobutanoate <=> Succinate semialdehyde. 4-Aminobutanoate + Pyruvate <=> Succinate semialdehyde + L-Alanine (R10178, EC 2.6.1.96). Catalysed by 4-aminobutyrate---pyruvate transaminase: 107404604, 107416874.
3. Succinate semialdehyde => Succinate. Succinate semialdehyde + NAD+ + H2O <=> Succinate + NADH + H+ (R00713, EC 1.2.1.24). Catalysed by succinate-semialdehyde dehydrogenase, mitochondrial: 107424726.

[Ketone body biosynthesis, acetyl-CoA => acetoacetate/3-hydroxybutyrate/acetone (module M00088, partly present)]
1. Acetyl-CoA <=> Acetoacetyl-CoA. 2 Acetyl-CoA <=> CoA + Acetoacetyl-CoA (R00238, EC 2.3.1.9). Catalysed by acetyl-CoA C-acetyltransferase: 107415786, 107416820.
2. Acetoacetyl-CoA + Acetyl-CoA => (S)-3-Hydroxy-3-methylglutaryl-CoA. (S)-3-Hydroxy-3-methylglutaryl-CoA + CoA <=> Acetyl-CoA + H2O + Acetoacetyl-CoA (R01978, EC 2.3.3.10). Catalysed by hydroxymethylglutaryl-CoA synthase: 107405248, 107414413.
3. (S)-3-Hydroxy-3-methylglutaryl-CoA => Acetoacetate + Acetyl-CoA. (S)-3-Hydroxy-3-methylglutaryl-CoA <=> Acetyl-CoA + Acetoacetate (R01360, EC 4.1.3.4). Catalysed by hydroxymethylglutaryl-CoA lyase: 107410635, 107421846.
4. Acetoacetate <=> (R)-3-Hydroxybutanoate. Reaction R01361. No gene is listed for this step.
5. From the product of step 3: Acetoacetate => Acetone. Reaction R01366. No gene is listed for this step.

[Further reactions]
Pyruvate => (S)-2-Acetolactate. (S)-2-Acetolactate + CO2 <=> 2 Pyruvate (R00226, EC 2.2.1.6). Catalysed by acetolactate synthase I/II/III large subunit: 107418034; acetolactate synthase I/III small subunit: 107408078, 107410657.
Butanoic acid => Butanoyl-CoA. ATP + Butanoic acid + CoA <=> AMP + Diphosphate + Butanoyl-CoA (R01176, EC 6.2.1.2). Catalysed by acetate/butyrate---CoA ligase: 107433245.
Crotonoyl-CoA <=> (S)-3-Hydroxybutanoyl-CoA. (S)-3-Hydroxybutanoyl-CoA <=> Crotonoyl-CoA + H2O (R03026, EC 4.2.1.17). Catalysed by enoyl-CoA hydratase: 107418973.
(S)-3-Hydroxybutanoyl-CoA <=> Acetoacetyl-CoA. (S)-3-Hydroxybutanoyl-CoA + NADP+ <=> Acetoacetyl-CoA + NADPH + H+ (R01976, EC 1.1.1.157). Catalysed by 3-hydroxybutyryl-CoA dehydrogenase: 107422411.
4-Hydroxybutanoic acid <=> Succinate semialdehyde. 4-Hydroxybutanoic acid + NADP+ <=> Succinate semialdehyde + H+ + NADPH (R09281, EC 1.1.1.-). Catalysed by glyoxylate/succinic semialdehyde reductase: 107415818, 107425230.

[Modules complete in this genome]
GABA (gamma-Aminobutyrate) shunt (M00027)
